RNA biosynthesis > RNA polymerase II-dependent transcription > transcription co-activation > MEDIATOR complex > tail module > component MED15
Zostera marina, MapMan bin assignment (PLAZA 5.0)

Identifier: 15.3.4.4.3.5
Parent bin: RNA biosynthesis > RNA polymerase II-dependent transcription > transcription co-activation > MEDIATOR complex > tail module

Genes assigned to this bin (9):
Zosma02g10900, Zosma02g12240, Zosma03g16950, Zosma04g09620, Zosma04g22200, Zosma05g15940, Zosma05g33570, Zosma133g00030, Zosma273g00030
